beta-Alanine metabolism - Bordetella trematum
KEGG pathway btrm00410
Organism: Bordetella trematum (Prokaryotes > Bacteria > Betaproteobacteria > Bordetella)
Genes are placed on KEGG's reference pathway by orthology. The organism may not use every step.
Only part of this genome's gene assignments is listed here.
Class: Metabolism > Metabolism of other amino acids

Reactions
- Propenoyl-CoA <=> 3-Hydroxypropionyl-CoA. 3-Hydroxypropionyl-CoA <=> Propenoyl-CoA + H2O (R03045, EC 4.2.1.17). Catalysed by enoyl-CoA hydratase: echA8_3 (SAMEA390648700939); 3-hydroxyacyl-CoA dehydrogenase / enoyl-CoA hydratase / 3-hydroxybutyryl-CoA epimerase: fadB2_1 (SAMEA390648700039).
- 3-Oxopropanoate => Acetyl-CoA. 3-Oxopropanoate + CoA + NAD+ <=> Acetyl-CoA + CO2 + NADH + H+ (R00705, EC 1.2.1.18, 1.2.1.27). Catalysed by malonate-semialdehyde dehydrogenase (acetylating) / methylmalonate-semialdehyde dehydrogenase: mmsA_1 (SAMEA390648701792), mmsA_2 (SAMEA390648702586), mmsA_3 (SAMEA390648702892).
- 3-Oxopropanoate => Acetyl-CoA. 3-Oxopropanoate + CoA + NADP+ <=> Acetyl-CoA + CO2 + NADPH + H+ (R00706, EC 1.2.1.18). Catalysed by malonate-semialdehyde dehydrogenase (acetylating) / methylmalonate-semialdehyde dehydrogenase: mmsA_1, mmsA_2, mmsA_3.
- 3-Oxopropanoate <=> beta-Alanine. L-Alanine + 3-Oxopropanoate <=> Pyruvate + beta-Alanine (R00907, EC 2.6.1.18). Catalysed by beta-alanine--pyruvate transaminase: SAMEA390648701793.
- beta-Alanine <=> 3-Oxopropanoate. beta-Alanine + 2-Oxoglutarate <=> 3-Oxopropanoate + L-Glutamate (R00908, EC 2.6.1.19). Catalysed by 4-aminobutyrate aminotransferase: goaG2_1 (SAMEA390648700029); 4-aminobutyrate aminotransferase / (S)-3-amino-2-methylpropionate transaminase / 5-aminovalerate transaminase: goaG2_2 (SAMEA390648701509), goaG1 (SAMEA390648703047).
- beta-Alanine => Pantothenate. ATP + (R)-Pantoate + beta-Alanine <=> AMP + Diphosphate + Pantothenate (R02473, EC 6.3.2.1). Catalysed by pantoate--beta-alanine ligase: panC (SAMEA390648700793).
- L-Aspartate => beta-Alanine. L-Aspartate <=> beta-Alanine + CO2 (R00489, EC 4.1.1.11, 4.1.1.15). Catalysed by aspartate 1-decarboxylase: panD (SAMEA390648704053); glutamate decarboxylase: gadA2 (SAMEA390648702011).
- Malonyl-CoA => Acetyl-CoA. Malonyl-CoA <=> Acetyl-CoA + CO2 (R00233, EC 4.1.1.9). Catalysed by malonyl-CoA decarboxylase: SAMEA390648704174.
- 3-Ureidopropionate <=> beta-Alanine. 3-Ureidopropionate + H2O <=> beta-Alanine + CO2 + Ammonia (R00905, EC 3.5.1.6). Catalysed by beta-ureidopropionase / N-carbamoyl-L-amino-acid hydrolase: amaB_2 (SAMEA390648702217), amaB_3 (SAMEA390648703020), amaB_4 (SAMEA390648703044).
- 3-Aminopropanal => beta-Alanine. 3-Aminopropanal + NAD+ + H2O <=> beta-Alanine + NADH + H+ (R00904, EC 1.2.1.3). Catalysed by aldehyde dehydrogenase (NAD+): puuC (SAMEA390648701173).
- 4-Aminobutyraldehyde => 4-Aminobutanoate. 4-Aminobutyraldehyde + NAD+ + H2O <=> 4-Aminobutanoate + NADH + H+ (R02549, EC 1.2.1.3). Catalysed by aldehyde dehydrogenase (NAD+): puuC.
